7-cyano-7-deazaguanine biosynthesis in Natrinema salaciae

Class: Purine metabolism. Proteins placed by automatic annotation (unreviewed entries).

Member: 7-carboxy-7-deazaguanine synthase (EC 4.3.99.3). Genes: queE (SAMN04489841_1887, A0A1H9GHI3)
  6-carboxy-5,6,7,8-tetrahydropterin + H(+) = 7-carboxy-7-carbaguanine + NH4(+) [RHEA:27974]
Member: 7-cyano-7-deazaguanine synthase (EC 6.3.4.20). Genes: queC (SAMN04489841_1888, A0A1H9GHL6)
  7-carboxy-7-carbaguanine + NH4(+) + 2 ATP = 7-cyano-7-carbaguanine + 2 AMP + 2 diphosphate + 2 H(+) [RHEA:27982]
